Coenzyme A biosynthesis in Hyunsoonleella pacifica

Class: Cofactor biosynthesis. Proteins placed by automatic annotation (unreviewed entries).

Sub-pathway: CoA from (R)-pantothenate
Step 1 of 5: pantothenate kinase (EC 2.7.1.33). Genes: coaX (EYD46_14245, A0A4Q9FPV5)
  (R)-pantothenate + ATP = (R)-4'-phosphopantothenate + ADP + H(+) [RHEA:16373]
Step 3 of 5: phosphopantothenoylcysteine decarboxylase (EC 4.1.1.36); phosphopantothenate--cysteine ligase (CTP) (EC 6.3.2.5). Genes: coaBC (EYD46_02185, A0A4Q9FS12)
  N-[(R)-4-phosphopantothenoyl]-L-cysteine + H(+) = (R)-4'-phosphopantetheine + CO2 [RHEA:16793]
  (R)-4'-phosphopantothenate + L-cysteine + CTP = N-[(R)-4-phosphopantothenoyl]-L-cysteine + CMP + diphosphate + H(+) [RHEA:19397]
Step 4 of 5: pantetheine-phosphate adenylyltransferase (EC 2.7.7.3). Genes: coaD (EYD46_15395, A0A4Q9FKI3)
  (R)-4'-phosphopantetheine + ATP + H(+) = 3'-dephospho-CoA + diphosphate [RHEA:19801]
Step 5 of 5: dephospho-CoA kinase (EC 2.7.1.24). Genes: coaE (EYD46_02215, A0A4Q9FSD6)
  3'-dephospho-CoA + ATP = ADP + CoA + H(+) [RHEA:18245]
